Organism: Corallococcus carmarthensis. Proteins placed by automatic annotation (unreviewed entries).

Sub-pathway: D-glyceraldehyde 3-phosphate and glycerone phosphate from D-glucose
Step 2 of 4: glucose-6-phosphate isomerase (EC 5.3.1.9). Genes: pgi (D7X32_18165, A0A3A8K173)
  alpha-D-glucose 6-phosphate = beta-D-fructose 6-phosphate [RHEA:11816]
Step 3 of 4: 6-phosphofructokinase (EC 2.7.1.11). Genes: pfkA (D7X32_42335, A0A3A8JRD2), pfkA (D7X32_08165, A0A3A8KDY2)
  beta-D-fructose 6-phosphate + ATP = beta-D-fructose 1,6-bisphosphate + ADP + H(+) [RHEA:16109]
Step 4 of 4: fructose-bisphosphate aldolase (EC 4.1.2.13). Genes: D7X32_01000 (A0A3A8KZN4)
  beta-D-fructose 1,6-bisphosphate = D-glyceraldehyde 3-phosphate + dihydroxyacetone phosphate [RHEA:14729]

Sub-pathway: D-glyceraldehyde 3-phosphate from glycerone phosphate
Step 1 of 1: triose-phosphate isomerase (EC 5.3.1.1). Genes: tpiA (D7X32_05815, A0A3A8KFA3)
  D-glyceraldehyde 3-phosphate = dihydroxyacetone phosphate [RHEA:18585]

Sub-pathway: pyruvate from D-glyceraldehyde 3-phosphate
Step 2 of 5: phosphoglycerate kinase (EC 2.7.2.3). Genes: pgk (D7X32_05810, A0A3A8KPX0)
  (2R)-3-phosphoglycerate + ATP = (2R)-3-phospho-glyceroyl phosphate + ADP [RHEA:14801]
Step 3 of 5: phosphoglycerate mutase (2,3-diphosphoglycerate-dependent) (EC 5.4.2.11); phosphoglycerate mutase (2,3-diphosphoglycerate-independent) (EC 5.4.2.12). Genes: gpmA (D7X32_44360, A0A3A8JL40)
  (2R)-2-phosphoglycerate = (2R)-3-phosphoglycerate [RHEA:15901]
Step 4 of 5: phosphopyruvate hydratase (EC 4.2.1.11). Genes: eno (D7X32_07615, A0A3A8KUB6)
  (2R)-2-phosphoglycerate = phosphoenolpyruvate + H2O [RHEA:10164]
Step 5 of 5: pyruvate kinase (EC 2.7.1.40). Genes: pyk (D7X32_10110, A0A3A8KK96), pyk (D7X32_07900, A0A3A8KST8)
  pyruvate + ATP = phosphoenolpyruvate + ADP + H(+) [RHEA:18157]

Pathway: glycolysis (carbohydrate degradation) in Corallococcus carmarthensis.
